Carbon fixation in photosynthetic organisms in Wolbachia sp. subsp. Drosophila simulans (strain wRi)
Subsystem of Path2Models BMID000000141923, a genome-scale metabolic model of Wolbachia sp. subsp. Drosophila simulans (strain wRi). It holds 19 reactions and 21 genes.
The model assigns no subsystems; reactions are grouped by the KEGG pathway of their KEGG reaction, so a group may be only a fragment of its pathway. Arrows are two-way because the pipeline did not curate directions.

1. D-fructose-1,6-bisphosphate D-glyceraldehyde-3-phosphate-lyase (glycerone-phosphate-forming), EC 4.1.2.13
   D-fructofuranose 1,6-bisphosphate(4-) ⇌ D-glyceraldehyde 3-phosphate + glycerone phosphate  (intracellular)
   Genes: WRi_012130 or MetaCyc_GHAN_1145_MONOMER

2. D-glyceraldehyde-3-phosphate:NAD+ oxidoreductase (phosphorylating), EC 1.2.1.12, 1.2.1.13, 1.2.1.59
   H(+) + NADH(2-) + 3-phosphonato-D-glyceroyl phosphate(4-) ⇌ D-glyceraldehyde 3-phosphate + NAD(+) + phosphate  (intracellular)
   Genes: WRi_002690

3. D-glyceraldehyde-3-phosphate aldose-ketose-isomerase, EC 5.3.1.1
   glycerone phosphate ⇌ D-glyceraldehyde 3-phosphate  (intracellular)
   Genes: WRi_001590 or MetaCyc_GHAN_147_MONOMER

4. Sedoheptulose-7-phosphate:D-glyceraldehyde-3-phosphate glycolaldehyde transferase, EC 2.2.1.1
   sedoheptulose 7-phosphate(2-) + D-glyceraldehyde 3-phosphate ⇌ D-xylulose 5-phosphate(2-) + D-ribose 5-phosphate  (intracellular)
   Genes: WRi_004030 or MetaCyc_GHAN_372_MONOMER

5. D-ribose-5-phosphate aldose-ketose-isomerase, EC 5.3.1.20, 5.3.1.6
   D-ribulose 5-phosphate(2-) ⇌ D-ribose 5-phosphate  (intracellular)
   Genes: MetaCyc_GHAN_404_MONOMER

6. D-Ribulose-5-phosphate 3-epimerase, EC 5.1.3.1
   D-xylulose 5-phosphate(2-) ⇌ D-ribulose 5-phosphate(2-)  (intracellular)
   Genes: WRi_006530 or MetaCyc_GHAN_611_MONOMER

7. D-Fructose 6-phosphate:D-glyceraldehyde-3-phosphate glycolaldehyde transferase, EC 2.2.1.1
   D-xylulose 5-phosphate(2-) + D-erythrose 4-phosphate(2-) ⇌ D-glyceraldehyde 3-phosphate + beta-D-fructofuranose 6-phosphate(2-)  (intracellular)
   Genes: WRi_004030 or MetaCyc_GHAN_372_MONOMER

8. D-glyceraldehyde-3-phosphate:NADP+ oxidoreductase (phosphorylating), EC 1.2.1.13, 1.2.1.59
   H(+) + 3-phosphonato-D-glyceroyl phosphate(4-) + NADPH ⇌ NADP(+) + D-glyceraldehyde 3-phosphate + phosphate  (intracellular)
   Genes: WRi_002690 or MetaCyc_GHAN_247_MONOMER

9. (S)-Malate:NADP+ oxidoreductase(oxaloacetate-decarboxylating), EC 1.1.1.38, 1.1.1.39, 1.1.1.40, 4.1.1.3
   CO(2) + pyruvate + NADPH ⇌ NADP(+) + (S)-malate  (intracellular)
   Genes: WRi_002570 or MetaCyc_GHAN_1224_MONOMER

10. (S)-malate:NAD+ oxidoreductase, EC 1.1.1.299, 1.1.1.37, 1.1.1.38
   H(+) + NADH(2-) + oxaloacetate ⇌ NAD(+) + (S)-malate  (intracellular)
   Genes: WRi_012940

11. (S)-malate:NAD+ oxidoreductase (decarboxylating), EC 1.1.1.38, 1.1.1.39, 1.1.1.40, 4.1.1.3
   NAD(+) + (S)-malate ⇌ NADH(2-) + CO(2) + pyruvate  (intracellular)
   Genes: WRi_002570 or MetaCyc_GHAN_1224_MONOMER

12. ATP:oxaloacetate carboxy-lyase (transphosphorylating;phosphoenolpyruvate-forming), EC 4.1.1.49
   CO(2) + ADP + phosphoenolpyruvate ⇌ ATP + oxaloacetate  (intracellular)

13. L-Aspartate:2-oxoglutarate aminotransferase, EC 2.6.1.1
   oxaloacetate + L-glutamate ⇌ 2-oxoglutarate + L-aspartate(1-)  (intracellular)
   Genes: WRi_009850

14. L-Alanine:2-oxoglutarate aminotransferase, EC 2.6.1.2
   pyruvate + L-glutamate ⇌ 2-oxoglutarate + L-alanine zwitterion  (intracellular)
   Genes: WRi_009850

15. (S)-malate:NADP+ oxidoreductase, EC 1.1.1.299, 1.1.1.82
   H(+) + oxaloacetate + NADPH ⇌ NADP(+) + (S)-malate  (intracellular)
   Genes: WRi_012940 or MetaCyc_GHAN_1224_MONOMER

16. ATP:pyruvate,phosphate phosphotransferase, EC 2.7.9.1
   pyruvate + ATP + phosphate ⇌ H(+) + diphosphate(3-) + AMP + phosphoenolpyruvate  (intracellular)
   Genes: WRi_005300 or MetaCyc_GHAN_494_MONOMER

17. D-Fructose-1,6-bisphosphate 1-phosphohydrolase, EC 3.1.3.11
   H2O + D-fructofuranose 1,6-bisphosphate(4-) ⇌ beta-D-fructofuranose 6-phosphate(2-) + phosphate  (intracellular)
   Genes: WRi_005270 or MetaCyc_GHAN_491_MONOMER

18. Sedoheptulose 1,7-bisphosphate D-glyceraldehyde-3-phosphate-lyase, EC 4.1.2.-, 4.1.2.13
   D-erythrose 4-phosphate(2-) + glycerone phosphate ⇌ sedoheptulose 1,7-bisphosphate(4-)  (intracellular)
   Genes: WRi_012130

19. ATP:3-phospho-D-glycerate 1-phosphotransferase, EC 2.7.2.3
   3-phosphonato-D-glyceroyl phosphate(4-) + ADP ⇌ 3-phospho-D-glycerate + ATP  (intracellular)
   Genes: WRi_011430 or MetaCyc_GHAN_1077_MONOMER

Genes: WRi_012130, MetaCyc_GHAN_1145_MONOMER, WRi_002690, WRi_001590, MetaCyc_GHAN_147_MONOMER, WRi_005270, MetaCyc_GHAN_491_MONOMER, WRi_011430, MetaCyc_GHAN_1077_MONOMER, WRi_012940, WRi_004030, MetaCyc_GHAN_372_MONOMER, WRi_006530, MetaCyc_GHAN_611_MONOMER, WRi_009850, WRi_005300, MetaCyc_GHAN_494_MONOMER, WRi_002570, MetaCyc_GHAN_1224_MONOMER, MetaCyc_GHAN_247_MONOMER, MetaCyc_GHAN_404_MONOMER